# Starch and sucrose metabolism - Methylogaea oryzae
KEGG pathway moz00500
Organism: Methylogaea oryzae (Prokaryotes > Bacteria > other Gammaproteobacteria > Methylogaea)
Projected from a reference pathway through KEGG orthologs, so not all of it need apply to this organism.
Class: Metabolism > Carbohydrate metabolism

Glycogen biosynthesis, glucose-1P => glycogen/starch (module M00854, complete in this genome):
1) D-Glucose 1-phosphate => UDP-glucose. UTP + D-Glucose 1-phosphate <=> Diphosphate + UDP-glucose (R00289, EC 2.7.7.9). Catalysed by UTP--glucose-1-phosphate uridylyltransferase: galU (MoryE10_22710).
2) UDP-glucose => Amylose. Reaction R00292. No gene is listed for this step.
3) From the substrate of step 1: D-Glucose 1-phosphate => ADP-glucose. ATP + D-Glucose 1-phosphate <=> Diphosphate + ADP-glucose (R00948, EC 2.7.7.27). Catalysed by glucose-1-phosphate adenylyltransferase: glgC_1 (MoryE10_11090), glgC_2 (MoryE10_22330).
4) ADP-glucose => Amylose. ADP-glucose + Amylose <=> ADP + Amylose (R02421, EC 2.4.1.21). Catalysed by starch synthase: glgA (MoryE10_22310).
5) Amylose <=> Starch (R02110, EC 2.4.1.18). Catalysed by 1,4-alpha-glucan branching enzyme: glgB (MoryE10_22320).

Glycogen degradation, glycogen => glucose-6P (module M00855, partly present):
1) Starch => D-Glucose 1-phosphate. Starch + Orthophosphate <=> Amylose + D-Glucose 1-phosphate (R02111, EC 2.4.1.1). Catalysed by glycogen phosphorylase: glgP (MoryE10_22300); 4-alpha-glucanotransferase: malQ (MoryE10_22350).
2) D-Glucose 1-phosphate <=> D-Glucose 6-phosphate (R08639, EC 5.4.2.2). Catalysed by phosphoglucomutase: MoryE10_10610.

Further reactions:
  D-Glucose => D-Glucose 6-phosphate. ATP + D-Glucose <=> ADP + D-Glucose 6-phosphate (R00299, EC 2.7.1.2). Catalysed by glucokinase: glk (MoryE10_22070).
  D-Glucose 6-phosphate <=> D-Fructose 6-phosphate (R00771, EC 5.3.1.9). Catalysed by glucose-6-phosphate isomerase: pgi (MoryE10_31350).
  Cellobiose => D-Glucose. Cellobiose + H2O <=> 2 D-Glucose (R00306, EC 3.2.1.21). Catalysed by beta-glucosidase: MoryE10_26040.
  Cellodextrin => Cellobiose + D-Glucose. Cellodextrin + (n-2) H2O <=> (n-2) D-Glucose + Cellobiose (R02887, EC 3.2.1.21). Catalysed by beta-glucosidase: MoryE10_26040.
  Maltose => D-Glucose + Amylose. Amylose + n D-Glucose <=> n Maltose (R05196, EC 2.4.1.25). Catalysed by 4-alpha-glucanotransferase: malQ.
  D-Fructose => D-Fructose 6-phosphate. ATP + D-Fructose <=> ADP + D-Fructose 6-phosphate (R00760, EC 2.7.1.4). Catalysed by fructokinase: MoryE10_16230.
  UDP-glucose => Cellulose. UDP-glucose + Cellulose <=> UDP + Cellulose (R02889, EC 2.4.1.12). Catalysed by cellulose synthase (UDP-forming): MoryE10_07370.
  beta-D-Glucoside => D-Glucose. beta-D-Glucoside + H2O <=> D-Glucose + ROH (R03527, EC 3.2.1.21). Catalysed by beta-glucosidase: MoryE10_26040.

Compounds on the reference map, across all species:
UDP-glucose; D-Glucose; D-Fructose 6-phosphate; Sucrose; D-Glucose 6-phosphate; D-Fructose; D-Glucose 1-phosphate; Cellobiose; Maltose; Isomaltose; Starch; Dextran; GDP-glucose; ADP-glucose; CDP-glucose; beta-D-Glucose 1-phosphate; alpha,alpha'-Trehalose 6-phosphate; Amylose; Dextrin; Cellulose; beta-D-Glucoside; 1,3-beta-D-Glucan; Cyclomaltodextrin; alpha,alpha-Trehalose; alpha-D-Glucose 1,6-bisphosphate; Levanbiose; Cellodextrin; Maltodextrin; Sucrose 6'-phosphate; Maltose 6'-phosphate; (2,1-beta-D-Fructosyl)n; 6-Phospho-beta-D-glucosyl-(1,4)-D-glucose; 3-Ketosucrose; Levan; 1-alpha-D-[(1->4)-alpha-D-Glucosyl](n-1)-alpha-D-glucopyranoside; Sucrose 6-phosphate; alpha-Maltose 1-phosphate

Modules complete in this genome:
  Glycogen biosynthesis, glucose-1P => glycogen/starch (M00854)

Related pathways:
  Glycolysis / Gluconeogenesis; Amino sugar and nucleotide sugar metabolism
